Organism: Elaeis guineensis
Source: MapMan bin assignment (PLAZA 5.0)

Genes assigned to this bin (3):
- p5.00_sc00045_p0009
- p5.00_sc00263_p0029
- p5.00_sc00272_p0010

MapMan bin: Cellular respiration > oxidative phosphorylation > cytochrome c > cytochrome c protein
Identifier: 2.4.4.1
Parent bin: Cellular respiration > oxidative phosphorylation > cytochrome c
